Organism: Homo sapiens

Components:
- B4GAT1 (Beta-1,4-glucuronyltransferase 1, UniProt O43505)
- ADGRL1 (Adhesion G protein-coupled receptor L1, UniProt O94910)
- ADGRL2 (Adhesion G protein-coupled receptor L2, UniProt O95490)
- FAR2 (Fatty acyl-CoA reductase 2, UniProt Q96K12)

hu.MAP: huMAP3_07853.1
Evidence: machine learning method evidence used in automatic assertion (ECO:0008004)

Complex: Predicted complex ADGRL1-ADGRL2-B4GAT1-FAR2
Complex Portal accession: CPX-11628